# Protein biosynthesis > ribosome biogenesis > small ribosomal subunit (SSU) > SSU proteome > component RPS30

Organism: Oryza sativa ssp. japonica
Source: MapMan bin assignment (PLAZA 5.0)

Genes assigned to this bin (2):
- LOC4340273 (small ribosomal subunit protein eS30z/eS30y/eS30x)
- LOC9272265 (small ribosomal subunit protein eS30z/eS30y/eS30x)

Identifier: 17.1.3.1.32
Parent bin: Protein biosynthesis > ribosome biogenesis > small ribosomal subunit (SSU) > SSU proteome
